Organism: Homo sapiens
Modification: phosphorylation
Evidence: text mining, prediction, high-throughput screens or automatic expansion of pathway diagrams; not curated as such by hand; the effect may be indirect

Proteins and sites reported downstream:
HCLS1: Thr308 [PhosphoNetworks]
NEUROD1: Ser274 [PhosphoNetworks]
ZHX1: Thr8 [PhosphoNetworks]; Thr647 [PhosphoNetworks]

Upstream protein: PDIK1L
Protein name: Serine/threonine-protein kinase PDIK1L